A KEGG organism pathway
Organism: Alcanivorax borkumensis (Prokaryotes > Bacteria > other Gammaproteobacteria > Alcanivorax)
Genes are placed on KEGG's reference pathway by orthology. The organism may not use every step.

## Reactions
  Propenoyl-CoA <=> 3-Hydroxypropionyl-CoA. 3-Hydroxypropionyl-CoA <=> Propenoyl-CoA + H2O (R03045, EC 4.2.1.17). Catalysed by 3-hydroxyacyl-CoA dehydrogenase / enoyl-CoA hydratase / 3-hydroxybutyryl-CoA epimerase: fadB (ABO_1566); 3-hydroxyacyl-CoA dehydrogenase / enoyl-CoA hydratase / 3-hydroxybutyryl-CoA epimerase / enoyl-CoA isomerase: fadB2 (ABO_1652).
  3-Oxopropanoate => Acetyl-CoA. 3-Oxopropanoate + CoA + NAD+ <=> Acetyl-CoA + CO2 + NADH + H+ (R00705, EC 1.2.1.18, 1.2.1.27). Catalysed by malonate-semialdehyde dehydrogenase (acetylating) / methylmalonate-semialdehyde dehydrogenase: mmsA (ABO_0020).
  3-Oxopropanoate => Acetyl-CoA. 3-Oxopropanoate + CoA + NADP+ <=> Acetyl-CoA + CO2 + NADPH + H+ (R00706, EC 1.2.1.18). Catalysed by malonate-semialdehyde dehydrogenase (acetylating) / methylmalonate-semialdehyde dehydrogenase: mmsA.
  beta-Alanine <=> 3-Oxopropanoate. beta-Alanine + 2-Oxoglutarate <=> 3-Oxopropanoate + L-Glutamate (R00908, EC 2.6.1.19). Catalysed by 4-aminobutyrate aminotransferase: ABO_0509.
  beta-Alanine => Pantothenate. ATP + (R)-Pantoate + beta-Alanine <=> AMP + Diphosphate + Pantothenate (R02473, EC 6.3.2.1). Catalysed by pantoate--beta-alanine ligase: panC (ABO_0336).
  L-Aspartate => beta-Alanine. L-Aspartate <=> beta-Alanine + CO2 (R00489, EC 4.1.1.11). Catalysed by aspartate 1-decarboxylase: panD (ABO_0335).
  3-Aminopropanal => beta-Alanine. 3-Aminopropanal + NAD+ + H2O <=> beta-Alanine + NADH + H+ (R00904, EC 1.2.1.3). Catalysed by aldehyde dehydrogenase (NAD+): aldh1 (ABO_0962), alkH (ABO_2709).
  4-Aminobutyraldehyde => 4-Aminobutanoate. 4-Aminobutyraldehyde + NAD+ + H2O <=> 4-Aminobutanoate + NADH + H+ (R02549, EC 1.2.1.3). Catalysed by aldehyde dehydrogenase (NAD+): aldh1, alkH.

This pathway is beta-Alanine metabolism - Alcanivorax borkumensis.
KEGG pathway abo00410
Class: Metabolism > Metabolism of other amino acids
